Organism: Oceanisphaera avium. Proteins placed by automatic annotation (unreviewed entries).

Sub-pathway: AMP from ADP
Step 1 of 1: adenylate kinase (EC 2.7.4.3). Genes: adk (CBP12_02435, A0A1Y0CUX0)
  AMP + ATP = 2 ADP [RHEA:12973]

Sub-pathway: AMP from adenine
Step 1 of 1: adenine phosphoribosyltransferase (EC 2.4.2.7). Genes: apt (CBP12_02730, A0A1Y0CWE7)
  AMP + diphosphate = 5-phospho-alpha-D-ribose 1-diphosphate + adenine [RHEA:16609]

Pathway: AMP biosynthesis via salvage pathway (purine metabolism) in Oceanisphaera avium.
